Lipopolysaccharide biosynthesis in Flavobacterium humi

Class: Bacterial outer membrane biogenesis. Proteins placed by automatic annotation (unreviewed entries).

Member: 3-deoxy-8-phosphooctulonate synthase (EC 2.5.1.55). Genes: E4635_03515 (A0A4Z0LAV9)
  D-arabinose 5-phosphate + phosphoenolpyruvate + H2O = 3-deoxy-alpha-D-manno-2-octulosonate-8-phosphate + phosphate [RHEA:14053]
